Hyaluronan biosynthesis in Gasterosteus aculeatus aculeatus

Class: Glycan biosynthesis. Proteins placed by automatic annotation (unreviewed entries).

Member: hyaluronan synthase (EC 2.4.1.212). Genes: ENSGACG00000005603.2 (G3NPY8)
  [hyaluronan](n) + UDP-N-acetyl-alpha-D-glucosamine = N-acetyl-beta-D-glucosaminyl-(1->4)-[hyaluronan](n) + UDP + H(+) [RHEA:20465]
  N-acetyl-beta-D-glucosaminyl-(1->4)-[hyaluronan](n) + UDP-alpha-D-glucuronate = [hyaluronan](n+1) + UDP + H(+) [RHEA:12528]
